Nucleotide Salvage Pathway in Mycobacterium terrae CIP 104321
Subsystem of EMBL GEMs Mycobacterium terrae CIP 104321, a genome-scale metabolic model of Mycobacterium terrae CIP 104321. It holds 90 reactions and 50 genes.
The model file names no subsystems; reactions are grouped by the subsystem or pathway that their identifiers have in BiGG, VMH, KEGG or MetaCyc, so a group may be only a fragment of its pathway.

1. Adenylate kinase (ADK1), EC 2.7.4.3
   AMP + ATP ⇌ 2 ADP  (cytosol)
   Genes: WP_085261364.1

2. Adentylate kinase (GTP) (ADK3), EC 2.7.4.4
   AMP + GTP ⇌ ADP + GDP  (cytosol)
   Genes: WP_085261364.1

3. Adenylate cyclase (ADNCYC), EC 4.6.1.1
   ATP → CAMP + Diphosphate  (cytosol)
   Genes: WP_085259457.1 or WP_085259479.1 or WP_085260277.1 or WP_085260393.1 or WP_085261263.1 or WP_085262315.1

4. 3',5'-cyclic-nucleotide phosphodiesterase (PDE1), EC 3.1.4.53
   CAMP + H2O → AMP + H+  (cytosol)

5. Ap4A synthetase (AP4AS), EC 2.7.7
   2 ATP + H+ → P1,P4-Bis(5'-adenosyl) tetraphosphate + Diphosphate  (cytosol)
   Genes: WP_085262320.1

6. Ap4A hydrolase (AP4AH), EC 3.6.1.41
   P1,P4-Bis(5'-adenosyl) tetraphosphate + H2O → 2 ADP + 2 H+  (cytosol)
   Genes: WP_085260527.1

7. ATP amine hydrolysis (spontaneous) (ATPHs), EC 3.5.4.18
   ATP + H+ + H2O → ITP + Ammonium  (cytosol)
   Genes: none (spontaneous)

8. Adentylate kinase (ITP) (ADK4)
   AMP + ITP ⇌ ADP + IDP  (cytosol)
   Genes: WP_085261364.1

9. Nucleoside-triphosphatase (ITP) (NTP10), EC 3.6.1.5
   H2O + ITP → H+ + IDP + Phosphate  (cytosol)
   Genes: WP_085259124.1

10. Nucleoside triphosphate pyrophosphorylase (itp) (NTPP9), EC 3.6.1.8
   H2O + ITP → H+ + IMP + Diphosphate  (cytosol)
   Genes: WP_085260374.1

11. 5'-nucleotidase (IMP) (NTD11), EC 3.1.3.5
   H2O + IMP → Inosine + Phosphate  (cytosol)
   Genes: WP_085262513.1

12. Inosine hydrolase (INSH), EC 3.2.2.8
   H2O + Inosine → Hypoxanthine + D-Ribose  (cytosol)
   Genes: WP_085261293.1

13. Hypoxanthine phosphoribosyltransferase (Hypoxanthine) (HXPRT), EC 2.4.2.8
   Hypoxanthine + 5-Phospho-alpha-D-ribose 1-diphosphate → IMP + Diphosphate  (cytosol)
   Genes: WP_085261828.1

14. Purine-nucleoside phosphorylase (Inosine) (PUNP5), EC 2.4.2.15
   Inosine + Phosphate ⇌ Hypoxanthine + Alpha-D-Ribose 1-phosphate  (cytosol)
   Genes: WP_085259883.1

15. Purine-nucleoside phosphorylase (Deoxyinosine) (PUNP6), EC 2.4.2.4
   Deoxyinosine + Phosphate ⇌ 2-Deoxy-D-ribose 1-phosphate + Hypoxanthine  (cytosol)
   Genes: WP_085259883.1

16. Purine-nucleoside phosphorylase (Deoxyadenosine) (PUNP2), EC 2.4.2.1
   Deoxyadenosine + Phosphate ⇌ 2-Deoxy-D-ribose 1-phosphate + Adenine  (cytosol)
   Genes: WP_085259883.1

17. Purine-nucleoside phosphorylase (Deoxyguanosine) (PUNP4), EC 2.4.2.4
   Deoxyguanosine + Phosphate ⇌ 2-Deoxy-D-ribose 1-phosphate + Guanine  (cytosol)
   Genes: WP_085259883.1

18. Thymidine phosphorylase (TMDPP), EC 2.4.2.4
   Phosphate + Thymidine ⇌ 2-Deoxy-D-ribose 1-phosphate + Thymine  (cytosol)
   Genes: WP_085259918.1

19. Guanine phosphoribosyltransferase (GUAPRT), EC 2.4.2.8
   Guanine + 5-Phospho-alpha-D-ribose 1-diphosphate → GMP + Diphosphate  (cytosol)

20. Guanylate kinase (GMP:ATP) (GK1), EC 2.7.4.8
   ATP + GMP ⇌ ADP + GDP  (cytosol)
   Genes: WP_085259577.1

21. Purine-nucleoside phosphorylase (Guanosine) (PUNP3), EC 2.4.2.15
   Guanosine + Phosphate ⇌ Guanine + Alpha-D-Ribose 1-phosphate  (cytosol)
   Genes: WP_085259883.1

22. Purine-nucleoside phosphorylase (Adenosine) (PUNP1), EC 2.4.2.1
   Adenosine + Phosphate ⇌ Adenine + Alpha-D-Ribose 1-phosphate  (cytosol)
   Genes: WP_085259883.1

23. Adenine deaminase (ADD), EC 3.5.4.2
   Adenine + H+ + H2O → Hypoxanthine + Ammonium  (cytosol)
   Genes: WP_085261094.1 or WP_085262593.1

24. Adenine phosphoribosyltransferase (ADPT), EC 2.4.2.8
   Adenine + 5-Phospho-alpha-D-ribose 1-diphosphate → AMP + Diphosphate  (cytosol)
   Genes: WP_085260544.1

25. Purine-nucleoside phosphorylase (Xanthosine) (PUNP7), EC 2.4.2.1
   Phosphate + Xanthosine ⇌ Alpha-D-Ribose 1-phosphate + Xanthine  (cytosol)
   Genes: WP_085259883.1

26. Pyrimidine-nucleoside phosphorylase (uracil) (PYNP2r), EC 2.4.2.3
   Phosphate + Uridine ⇌ Alpha-D-Ribose 1-phosphate + Uracil  (cytosol)

27. Uracil phosphoribosyltransferase (UPPRT), EC 2.4.2.9
   5-Phospho-alpha-D-ribose 1-diphosphate + Uracil → Diphosphate + UMP  (cytosol)
   Genes: WP_085259584.1 or WP_085259880.1

28. 5'-nucleotidase (UMP) (NTD2), EC 3.1.3.5
   H2O + UMP → Phosphate + Uridine  (cytosol)
   Genes: WP_085262513.1

29. UMP kinase (UMPK), EC 2.7.4.4
   ATP + UMP ⇌ ADP + UDP  (cytosol)
   Genes: WP_085262221.1 or WP_085262671.1

30. Xanthine phosphoribosyltransferase (XPPT), EC 2.4.2.8
   5-Phospho-alpha-D-ribose 1-diphosphate + Xanthine → Diphosphate + Xanthosine 5'-phosphate  (cytosol)

31. 5'-nucleotidase (XMP) (NTD10), EC 3.1.3.5
   H2O + Xanthosine 5'-phosphate → Phosphate + Xanthosine  (cytosol)
   Genes: WP_085262513.1

32. Cytosine deaminase (CSND), EC 3.5.4.1
   Cytosine + H+ + H2O → Ammonium + Uracil  (cytosol)
   Genes: WP_085259973.1

33. Cytidylate kinase (CMP) (CYTK1), EC 2.7.4.25
   ATP + CMP ⇌ ADP + CDP  (cytosol)
   Genes: WP_085262671.1

34. Nucleoside-diphosphate kinase (ATP:CDP) (NDPK3), EC 2.7.4.6
   ATP + CDP ⇌ ADP + CTP  (cytosol)
   Genes: WP_085260262.1

35. Nucleoside-triphosphatase (CTP) (NTP5), EC 3.6.1.5
   CTP + H2O → CDP + H+ + Phosphate  (cytosol)
   Genes: WP_085259124.1

36. Ribonucleoside-diphosphate reductase (CDP) (RNDR3), EC 1.17.4.1
   CDP + Reduced thioredoxin → DCDP + H2O + Oxidized thioredoxin  (cytosol)
   Genes: WP_085258880.1 or WP_085259529.1 or (WP_085262047.1 and WP_085262258.1)

37. Cytidylate kinase (dCMP) (CYTK2), EC 2.7.4.25
   ATP + DCMP ⇌ ADP + DCDP  (cytosol)
   Genes: WP_085262671.1

38. Nucleoside-diphosphate kinase (ATP:dCDP) (NDPK7), EC 2.7.4.6
   ATP + DCDP ⇌ ADP + DCTP  (cytosol)
   Genes: WP_085260262.1

39. DCTP deaminase (DCTPD), EC 3.5.4.13
   DCTP + H+ + H2O → DUTP + Ammonium  (cytosol)
   Genes: WP_085260699.1

40. DUTP diphosphatase (DUTPDP), EC 3.6.1.23
   DUTP + H2O → DUMP + H+ + Diphosphate  (cytosol)
   Genes: WP_085260476.1

41. 5'-nucleotidase (dUMP) (NTD1), EC 3.1.3.89
   DUMP + H2O → Deoxyuridine + Phosphate  (cytosol)
   Genes: WP_085262513.1

42. Deoxyuridine kinase (ATP:Deoxyuridine) (DURIK1), EC 2.7.1.21
   ATP + Deoxyuridine → ADP + DUMP + H+  (cytosol)

43. Thymidylate synthase (TMDS), EC 2.1.1.45
   DUMP + 5,10-Methylenetetrahydrofolate → 7,8-Dihydrofolate + DTMP  (cytosol)
   Genes: WP_085260414.1 or WP_085260420.1 or WP_085262394.1

44. DTMP kinase (DTMPK), EC 2.7.4.9
   ATP + DTMP ⇌ ADP + DTDP  (cytosol)
   Genes: WP_085259087.1

45. Nucleoside-diphosphate kinase (ATP:dTDP) (NDPK4), EC 2.7.4.6
   ATP + DTDP ⇌ ADP + DTTP  (cytosol)
   Genes: WP_085260262.1

46. Nucleoside triphosphate pyrophosphorylase (dttp) (NTPP7), EC 3.6.1.19
   DTTP + H2O → DTMP + H+ + Diphosphate  (cytosol)
   Genes: WP_085262524.1

47. 5'-nucleotidase (dTMP) (NTD5), EC 3.1.3.89
   DTMP + H2O → Phosphate + Thymidine  (cytosol)
   Genes: WP_085262513.1

48. Nucleoside-diphosphate kinase (ATP:dUDP) (NDPK6), EC 2.7.4.6
   ATP + DUDP ⇌ ADP + DUTP  (cytosol)
   Genes: WP_085260262.1

49. Nucleoside triphosphate pyrophosphorylase (dctp) (NTPP3), EC 3.6.1.65
   DCTP + H2O → DCMP + H+ + Diphosphate  (cytosol)
   Genes: WP_085262273.1 or WP_085262406.1 or WP_085262524.1

50. 5'-nucleotidase (dCMP) (NTD3), EC 3.1.3.89
   DCMP + H2O → Deoxycytidine + Phosphate  (cytosol)
   Genes: WP_085262513.1

51. Nucleoside triphosphate pyrophosphorylase (ctp) (NTPP4), EC 3.6.1.8
   CTP + H2O → CMP + H+ + Diphosphate  (cytosol)
   Genes: WP_085262273.1 or WP_085262406.1 or WP_085262524.1

52. Ribonucleoside triphosphate reductase  CTP (RNTR3), EC 1.17.4.2
   CTP + Reduced thioredoxin → DCTP + H2O + Oxidized thioredoxin  (cytosol)
   Genes: WP_085259529.1

53. Diguanylate cyclase (DGUNC)
   2 GTP → 2 Diphosphate + Cyclic diguanosine monophosphate  (cytosol)
   Genes: WP_019737852.1 or WP_085259315.1 or WP_085260842.1 or WP_085261180.1

54. GTP diphosphohydrolase (GTPH1), EC 3.6.1.5
   GTP + 2 H2O → GMP + 2 H+ + 2 Phosphate  (cytosol)
   Genes: WP_085260577.1

55. GTP amine hydrolysis (spontaneous) (GTPHs)
   GTP + H+ + H2O → Ammonium + XTP  (cytosol)
   Genes: none (spontaneous)

56. Nucleoside triphosphate pyrophosphorylase (xtp) (NTPP11), EC 3.6.1.66
   H2O + XTP → H+ + Diphosphate + Xanthosine 5'-phosphate  (cytosol)
   Genes: WP_085260374.1

57. Guanylate cyclase (GUACYC), EC 4.6.1.2
   GTP → 3',5'-Cyclic GMP + Diphosphate  (cytosol)
   Genes: WP_085259457.1 or WP_085260277.1

58. 3',5'-cyclic-nucleotide phosphodiesterase (PDE4), EC 3.1.4.35
   3',5'-Cyclic GMP + H2O → GMP + H+  (cytosol)

59. Linear diguanylate phosphodiesterase (LDGUNPD)
   H2O + 5-Phosphoguanylyl(3->5)guanosine → 2 GMP + H+  (cytosol)

60. Nucleoside-diphosphate kinase (ATP:GDP) (NDPK1), EC 2.7.4.6
   ATP + GDP ⇌ ADP + GTP  (cytosol)
   Genes: WP_085260262.1

61. Nucleoside-diphosphate kinase (ATP:UDP) (NDPK2), EC 2.7.4.6
   ATP + UDP ⇌ ADP + UTP  (cytosol)
   Genes: WP_085260262.1

62. Nucleoside triphosphate pyrophosphorylase (utp) (NTPP8), EC 3.6.1.8
   H2O + UTP → H+ + Diphosphate + UMP  (cytosol)
   Genes: WP_085262524.1

63. Ribonucleoside triphosphate reductase  UTP (RNTR4), EC 1.17.4.2
   Reduced thioredoxin + UTP → DUTP + H2O + Oxidized thioredoxin  (cytosol)
   Genes: WP_085259529.1

64. Nicotinate-nucleotide adenylyltransferase (NNATr), EC 2.7.7.18
   ATP + H+ + Nicotinate D-ribonucleotide ⇌ Deamino-NAD+ + Diphosphate  (cytosol)
   Genes: WP_085260284.1

65. 5'-nucleotidase (CMP) (NTD4), EC 3.1.3.91
   CMP + H2O → Cytidine + Phosphate  (cytosol)
   Genes: WP_085262513.1

66. Cytidine deaminase (CYTD), EC 3.5.4.5
   Cytidine + H+ + H2O → Ammonium + Uridine  (cytosol)
   Genes: WP_085259874.1

67. 5'-nucleotidase (AMP) (NTD7), EC 3.1.3.5
   AMP + H2O → Adenosine + Phosphate  (cytosol)
   Genes: WP_085262513.1

68. Adenosine deaminase (ADA), EC 3.5.4.4
   Adenosine + H+ + H2O → Inosine + Ammonium  (cytosol)
   Genes: WP_085259875.1

69. Adenosine kinase (ADNK1), EC 2.7.1.74
   Adenosine + ATP → ADP + AMP + H+  (cytosol)
   Genes: WP_085262771.1

70. Nucleoside-triphosphatase (GTP) (NTP3), EC 3.6.5.6
   GTP + H2O → GDP + H+ + Phosphate  (cytosol)
   Genes: WP_085259124.1

71. Nucleoside triphosphate pyrophosphorylase (gtp) (NTPP2), EC 3.6.1.8
   GTP + H2O → GMP + H+ + Diphosphate  (cytosol)
   Genes: WP_085262406.1 or WP_085262524.1

72. Nucleoside triphosphate pyrophosphorylase (atp) (NTPP6), EC 3.6.1.8
   ATP + H2O → AMP + H+ + Diphosphate  (cytosol)
   Genes: WP_085262524.1

73. Nucleoside triphosphate tripolyhydrolase (NTPTP2)
   GTP + H2O → Guanosine + Inorganic triphosphate  (cytosol)
   Genes: WP_085261154.1

74. Ribonucleoside-diphosphate reductase (ADP) (RNDR1), EC 1.17.4.1
   ADP + Reduced thioredoxin → DADP + H2O + Oxidized thioredoxin  (cytosol)
   Genes: WP_085258880.1 or WP_085259529.1

75. Deoxyadenylate kinase (DADK), EC 2.7.4.3
   ATP + DAMP ⇌ ADP + DADP  (cytosol)
   Genes: WP_085261215.1

76. Nucleoside-diphosphate kinase (ATP:dADP) (NDPK8), EC 2.7.4.6
   ATP + DADP ⇌ ADP + DATP  (cytosol)
   Genes: WP_085260262.1

77. DATP amine hydrolysis (spontaneous) (DATPHs)
   DATP + H+ + H2O → DITP + Ammonium  (cytosol)
   Genes: none (spontaneous)

78. Nucleoside triphosphate pyrophosphorylase (ditp) (NTPP10), EC 3.6.1.66
   DITP + H2O → DIMP + H+ + Diphosphate  (cytosol)
   Genes: WP_085260374.1

79. 5'-nucleotidase (dIMP) (NTD12)
   DIMP + H2O → Deoxyinosine + Phosphate  (cytosol)

80. Nucleoside triphosphate pyrophosphorylase (datp) (NTPP5), EC 3.6.1.19
   DATP + H2O → DAMP + H+ + Diphosphate  (cytosol)
   Genes: WP_085262524.1

81. 5'-nucleotidase (dAMP) (NTD6), EC 3.1.3.89
   DAMP + H2O → Deoxyadenosine + Phosphate  (cytosol)
   Genes: WP_085262513.1

82. Ribonucleoside-diphosphate reductase (GDP) (RNDR2), EC 1.17.4.1
   GDP + Reduced thioredoxin → DGDP + H2O + Oxidized thioredoxin  (cytosol)
   Genes: WP_085258880.1 or WP_085259529.1 or (WP_085262047.1 and WP_085262258.1)

83. Deoxyguanylate kinase (dGMP:ATP) (DGK1), EC 2.7.4.8
   ATP + DGMP ⇌ ADP + DGDP  (cytosol)
   Genes: WP_085259577.1

84. Nucleoside-diphosphate kinase (ATP:dGDP) (NDPK5), EC 2.7.4.6
   ATP + DGDP ⇌ ADP + DGTP  (cytosol)
   Genes: WP_085260262.1

85. Nucleoside triphosphate pyrophosphorylase (dgtp) (NTPP1), EC 3.6.1.19
   DGTP + H2O → DGMP + H+ + Diphosphate  (cytosol)
   Genes: WP_085262406.1 or WP_085262524.1

86. 5'-nucleotidase (dGMP) (NTD8), EC 3.1.3.89
   DGMP + H2O → Deoxyguanosine + Phosphate  (cytosol)
   Genes: WP_085262513.1

87. Nucleoside triphosphate tripolyhydrolase (NTPTP1), EC 3.1.5.1
   DGTP + H2O → Deoxyguanosine + Inorganic triphosphate  (cytosol)
   Genes: WP_085261154.1

88. Ribonucleoside-diphosphate reductase (UDP) (RNDR4), EC 1.17.4.1
   Reduced thioredoxin + UDP → DUDP + H2O + Oxidized thioredoxin  (cytosol)
   Genes: WP_085258880.1 or WP_085259529.1

89. Ribonucleoside triphosphate reductase  ATP (RNTR1), EC 1.17.4.2
   ATP + Reduced thioredoxin → DATP + H2O + Oxidized thioredoxin  (cytosol)
   Genes: WP_085259529.1

90. Ribonucleoside triphosphate reductase  GTP (RNTR2), EC 1.17.4.2
   GTP + Reduced thioredoxin → DGTP + H2O + Oxidized thioredoxin  (cytosol)
   Genes: WP_085259529.1

Genes: WP_085259875.1, WP_085261094.1, WP_085262593.1, WP_085261364.1, WP_085259457.1, WP_085259479.1, WP_085260277.1, WP_085260393.1, WP_085261263.1, WP_085262315.1, WP_085262771.1, WP_085260544.1, WP_085260527.1, WP_085262320.1, WP_085259973.1, WP_085259874.1, WP_085262671.1, WP_085261215.1, WP_085260699.1, WP_085259577.1, WP_019737852.1, WP_085259315.1, WP_085260842.1, WP_085261180.1, WP_085259087.1, WP_085260476.1, WP_085260577.1, WP_085261828.1, WP_085261293.1, WP_085260262.1, WP_085260284.1, WP_085262513.1, WP_085259124.1, WP_085262406.1, WP_085262524.1, WP_085260374.1, WP_085262273.1, WP_085261154.1, WP_085259883.1, WP_085258880.1, WP_085259529.1, WP_085262047.1, WP_085262258.1, WP_085259918.1, WP_085260414.1, WP_085260420.1, WP_085262394.1, WP_085262221.1, WP_085259584.1, WP_085259880.1